Pathway: Bacterial chemotaxis - Fusobacterium hwasookii
KEGG pathway fhw02030
Organism: Fusobacterium hwasookii (Prokaryotes > Bacteria > Fusobacteriota > Fusobacterium)
Genes are placed on KEGG's reference pathway by orthology. The organism may not use every step.
Class: Cellular Processes > Cell motility

## Interactions and regulation (reference wiring, genes placed by orthology)
* D-Galactose activates RN87_08615 [mglB].

## Genes
* RN87_08615: sugar ABC transporter substrate-binding protein [K10540]
* RN87_03645: chemotaxis protein [K02557]
* RN87_04140: chemotaxis protein [K02557]
